Organism: Nocardioides glacieisoli. Proteins placed by automatic annotation (unreviewed entries).

Sub-pathway: chorismate from D-erythrose 4-phosphate and phosphoenolpyruvate
Step 1 of 7: 3-deoxy-7-phosphoheptulonate synthase (EC 2.5.1.54). Genes: EUA06_02170 (A0A4Q2S3T3)
  D-erythrose 4-phosphate + phosphoenolpyruvate + H2O = 7-phospho-2-dehydro-3-deoxy-D-arabino-heptonate + phosphate [RHEA:14717]
Step 2 of 7: 3-dehydroquinate synthase (EC 4.2.3.4). Genes: aroB (EUA06_02905, A0A4Q2S819)
  7-phospho-2-dehydro-3-deoxy-D-arabino-heptonate = 3-dehydroquinate + phosphate [RHEA:21968]
Step 3 of 7: 3-dehydroquinate dehydratase (EC 4.2.1.10). Genes: aroQ (EUA06_02915, A0A4Q2S7S9)
  3-dehydroquinate = 3-dehydroshikimate + H2O [RHEA:21096]
Step 5 of 7: shikimate kinase (EC 2.7.1.71). Genes: aroK (EUA06_02900, A0A4Q2S8G3)
  shikimate + ATP = 3-phosphoshikimate + ADP + H(+) [RHEA:13121]
Step 6 of 7: 3-phosphoshikimate 1-carboxyvinyltransferase (EC 2.5.1.19). Genes: aroA (EUA06_14660, A0A4Q2RM69)
  3-phosphoshikimate + phosphoenolpyruvate = 5-O-(1-carboxyvinyl)-3-phosphoshikimate + phosphate [RHEA:21256]
Step 7 of 7: chorismate synthase (EC 4.2.3.5). Genes: aroC (EUA06_02895, A0A4V1RLP8)
  5-O-(1-carboxyvinyl)-3-phosphoshikimate = chorismate + phosphate [RHEA:21020]

Pathway: chorismate biosynthesis (metabolic intermediate biosynthesis) in Nocardioides glacieisoli.
